Organism: Rhizobium skierniewicense. Proteins placed by automatic annotation (unreviewed entries).

Other members. Genes: GGQ73_002763 (A0A7W6C9B8)

Pathway: purine nucleoside salvage (purine metabolism) in Rhizobium skierniewicense.
